# Glycolysis / Gluconeogenesis - Arthrobacter woluwensis
KEGG pathway aww00010
Organism: Arthrobacter woluwensis (Prokaryotes > Bacteria > Actinomycetota > Arthrobacter)
Derived from the reference map by orthology, which does not show that the pathway is active here.
Only part of this genome's gene assignments is listed here.
Class: Metabolism > Carbohydrate metabolism

Glycolysis (Embden-Meyerhof pathway), glucose => pyruvate (module M00001, complete in this genome):
(1) alpha-D-Glucose => alpha-D-Glucose 6-phosphate. ATP + alpha-D-Glucose <=> ADP + alpha-D-Glucose 6-phosphate (R01786, EC 2.7.1.2). Catalysed by glucokinase: G8758_02055.
(2) alpha-D-Glucose 6-phosphate <=> D-Fructose 6-phosphate. Reaction R13199.
(3) D-Fructose 6-phosphate => D-Fructose 1,6-bisphosphate. ATP + D-Fructose 6-phosphate <=> ADP + D-Fructose 1,6-bisphosphate (R00756, EC 2.7.1.11). Catalysed by ATP-dependent phosphofructokinase / diphosphate-dependent phosphofructokinase: G8758_10180.
(4) D-Fructose 1,6-bisphosphate <=> Glycerone phosphate + D-Glyceraldehyde 3-phosphate. Reaction R01068.
(5) Glycerone phosphate <=> D-Glyceraldehyde 3-phosphate. Reaction R01015.
(6) D-Glyceraldehyde 3-phosphate <=> 3-Phospho-D-glyceroyl phosphate. D-Glyceraldehyde 3-phosphate + Orthophosphate + NAD+ <=> 3-Phospho-D-glyceroyl phosphate + NADH + H+ (R01061, EC 1.2.1.12). Catalysed by glyceraldehyde 3-phosphate dehydrogenase (phosphorylating): G8758_07070.
(7) 3-Phospho-D-glyceroyl phosphate <=> 3-Phospho-D-glycerate. Reaction R01512.
(8) 3-Phospho-D-glycerate <=> 2-Phospho-D-glycerate. 2-Phospho-D-glycerate <=> 3-Phospho-D-glycerate (R01518, EC 5.4.2.11). Catalysed by 2,3-bisphosphoglycerate-dependent phosphoglycerate mutase: G8758_16750.
(9) 2-Phospho-D-glycerate <=> Phosphoenolpyruvate. 2-Phospho-D-glycerate <=> Phosphoenolpyruvate + H2O (R00658, EC 4.2.1.11). Catalysed by enolase 1/2/3: eno (G8758_01090).
(10) Phosphoenolpyruvate => Pyruvate. ATP + Pyruvate <=> ADP + Phosphoenolpyruvate (R00200, EC 2.7.1.40). Catalysed by pyruvate kinase: pyk (G8758_05500).

Pyruvate oxidation, pyruvate => acetyl-CoA (module M00307, complete in this genome):
(1) Pyruvate + Thiamin diphosphate => 2-(alpha-Hydroxyethyl)thiamine diphosphate. Pyruvate + Thiamin diphosphate <=> 2-(alpha-Hydroxyethyl)thiamine diphosphate + CO2 (R00014, EC 1.2.4.1). Catalysed by pyruvate dehydrogenase E1 component: aceE (G8758_07335), aceE (G8758_11585).
(2) 2-(alpha-Hydroxyethyl)thiamine diphosphate + Enzyme N6-(lipoyl)lysine <=> [Dihydrolipoyllysine-residue acetyltransferase] S-acetyldihydrolipoyllysine + Thiamin diphosphate (R03270, EC 1.2.4.1). Catalysed by pyruvate dehydrogenase E1 component: aceE.
(3) [Dihydrolipoyllysine-residue acetyltransferase] S-acetyldihydrolipoyllysine <=> Acetyl-CoA + Enzyme N6-(dihydrolipoyl)lysine. Acetyl-CoA + Enzyme N6-(dihydrolipoyl)lysine <=> CoA + [Dihydrolipoyllysine-residue acetyltransferase] S-acetyldihydrolipoyllysine (R02569, EC 2.3.1.12). Catalysed by pyruvate dehydrogenase E2 component (dihydrolipoyllysine-residue acetyltransferase): sucB (G8758_04075).
Alternative to steps 1-3: Pyruvate => Acetyl-CoA. Pyruvate + CoA + NAD+ <=> Acetyl-CoA + CO2 + NADH + H+ (R00209, EC 1.2.1.104). Catalysed by pyruvate dehydrogenase E1 component: aceE; dihydrolipoyl dehydrogenase: lpdA (G8758_04080); pyruvate dehydrogenase E2 component (dihydrolipoyllysine-residue acetyltransferase): sucB.
(4) Enzyme N6-(dihydrolipoyl)lysine <=> Enzyme N6-(lipoyl)lysine. Enzyme N6-(dihydrolipoyl)lysine + NAD+ <=> Enzyme N6-(lipoyl)lysine + NADH + H+ (R07618, EC 1.8.1.4). Catalysed by dihydrolipoyl dehydrogenase: lpdA.

Further reactions:
D-Fructose 1,6-bisphosphate => D-Fructose 6-phosphate. D-Fructose 1,6-bisphosphate + H2O <=> D-Fructose 6-phosphate + Orthophosphate (R00762, EC 3.1.3.11). Catalysed by fructose-1,6-bisphosphatase II: glpX (G8758_01325).
beta-D-Glucose => beta-D-Glucose 6-phosphate. ATP + beta-D-Glucose <=> ADP + beta-D-Glucose 6-phosphate (R01600, EC 2.7.1.2). Catalysed by glucokinase: G8758_02055.
D-Fructose 6-phosphate <=> D-Fructose 1,6-bisphosphate. Diphosphate + D-Fructose 6-phosphate <=> Orthophosphate + D-Fructose 1,6-bisphosphate (R00764, EC 2.7.1.90). Catalysed by ATP-dependent phosphofructokinase / diphosphate-dependent phosphofructokinase: G8758_10180.
Acetate => Acetyl-CoA. ATP + Acetate + CoA <=> AMP + Diphosphate + Acetyl-CoA (R00235, EC 6.2.1.1). Catalysed by acetyl-CoA synthetase: acs (G8758_11400).
Acetaldehyde <=> Acetate. Acetaldehyde + NADP+ + H2O <=> Acetate + NADPH + H+ (R00711, EC 1.2.1.-). Catalysed by aldehyde dehydrogenase: G8758_11945.
Ethanol <=> Acetaldehyde. Ethanol + NADP+ <=> Acetaldehyde + NADPH + H+ (R00746, EC 1.1.1.2). Catalysed by alcohol dehydrogenase (NADP+): G8758_12415.
Ethanol <=> Acetaldehyde. Ethanol + NAD+ <=> Acetaldehyde + NADH + H+ (R00754, EC 1.1.1.1). Catalysed by S-(hydroxymethyl)glutathione dehydrogenase / alcohol dehydrogenase: G8758_13305.
Salicin 6-phosphate => beta-D-Glucose 6-phosphate. Salicin 6-phosphate + H2O <=> Salicyl alcohol + beta-D-Glucose 6-phosphate (R05134, EC 3.2.1.86). Catalysed by 6-phospho-beta-glucosidase: G8758_06235, G8758_08435.
Arbutin 6-phosphate => beta-D-Glucose 6-phosphate. Arbutin 6-phosphate + H2O <=> Hydroquinone + beta-D-Glucose 6-phosphate (R05133, EC 3.2.1.86). Catalysed by 6-phospho-beta-glucosidase: G8758_06235, G8758_08435.

Modules complete in this genome:
Glycolysis, core module involving three-carbon compounds (M00002)
Gluconeogenesis, oxaloacetate => fructose-6P (M00003)
Glycolysis (Embden-Meyerhof pathway), glucose => pyruvate (M00001)
Pyruvate oxidation, pyruvate => acetyl-CoA (M00307)
